Lipid metabolism > glycerolipid metabolism > phosphatidylethanolamine biosynthesis > mitochondrial phosphatidylserine decarboxylation pathway > membrane juxtaposition-dependent route > MICOS complex > component Mic10
Arabidopsis thaliana, MapMan bin assignment (MapMan store resource 532)

Identifier: 5.2.4.3.2.1.2
Parent bin: Lipid metabolism > glycerolipid metabolism > phosphatidylethanolamine biosynthesis > mitochondrial phosphatidylserine decarboxylation pathway > membrane juxtaposition-dependent route > MICOS complex

Genes assigned to this bin (2):
- AT1G72170 (MICOS complex subunit, putative (DUF543))
- AT1G22520 (MICOS complex subunit Mic10-like protein (DUF543))
